Organism: Altererythrobacter lutimaris. Proteins placed by automatic annotation (unreviewed entries).

Sub-pathway: (S)-dihydroorotate from bicarbonate
Step 1 of 3: carbamoyl-phosphate synthase (glutamine-hydrolyzing) (EC 6.3.5.5); glutaminase (EC 3.5.1.2). Genes: carA (HUO12_02325, A0A850HA06)
  hydrogencarbonate + L-glutamine + 2 ATP + H2O = carbamoyl phosphate + L-glutamate + 2 ADP + phosphate + 2 H(+) [RHEA:18633]
  L-glutamine + H2O = L-glutamate + NH4(+) [RHEA:15889]
Step 1 of 3: carbamoyl-phosphate synthase (glutamine-hydrolyzing) (EC 6.3.5.5); carbamoyl-phosphate synthase (ammonia) (EC 6.3.4.16). Genes: carB (HUO12_02335, A0A850HB29)
  hydrogencarbonate + L-glutamine + 2 ATP + H2O = carbamoyl phosphate + L-glutamate + 2 ADP + phosphate + 2 H(+) [RHEA:18633]
  hydrogencarbonate + NH4(+) + 2 ATP = carbamoyl phosphate + 2 ADP + phosphate + 2 H(+) [RHEA:18029]
Step 2 of 3: aspartate carbamoyltransferase (EC 2.1.3.2). Genes: pyrB (HUO12_07955, A0A850HCQ1)
  carbamoyl phosphate + L-aspartate = N-carbamoyl-L-aspartate + phosphate + H(+) [RHEA:20013]
Step 3 of 3: dihydroorotase (EC 3.5.2.3). Genes: pyrC (HUO12_06280, A0A850HBW5)
  (S)-dihydroorotate + H2O = N-carbamoyl-L-aspartate + H(+) [RHEA:24296]

Sub-pathway: orotate from (S)-dihydroorotate (quinone route)
Step 1 of 1: dihydroorotate dehydrogenase (quinone) (EC 1.3.5.2). Genes: pyrD (HUO12_10660, A0A850HCT0)
  (S)-dihydroorotate + a quinone = orotate + a quinol [RHEA:30187]

Sub-pathway: UMP from orotate
Step 1 of 2: orotate phosphoribosyltransferase (EC 2.4.2.10). Genes: pyrE (HUO12_06415, A0A850HCY5)
  orotidine 5'-phosphate + diphosphate = orotate + 5-phospho-alpha-D-ribose 1-diphosphate [RHEA:10380]
Step 2 of 2: orotidine-5'-phosphate decarboxylase (EC 4.1.1.23). Genes: pyrF (HUO12_02635, A0A850H3P9)
  orotidine 5'-phosphate + H(+) = UMP + CO2 [RHEA:11596]

Pathway: UMP biosynthesis via de novo pathway (pyrimidine metabolism) in Altererythrobacter lutimaris.
